Enzyme classification > EC_2 transferases > EC_2.4 glycosyltransferase
Coffea canephora, MapMan bin assignment (PLAZA 5.0)

Identifier: 50.2.4
Parent bin: Enzyme classification > EC_2 transferases

Genes assigned to this bin (271):
Cc00_g24180 Cc01_g01460 Cc05_g08560 Cc11_g14430 Cc00_g03630 Cc00_g07170 Cc00_g34980 Cc11_g03020 Cc07_g18040 Cc00_g31000 Cc10_g07000 Cc06_g22490 Cc03_g15100 Cc11_g14470 Cc02_g14190 Cc10_g14860 Cc07_g13940 Cc05_g11630 Cc03_g09220 Cc05_g01910 Cc07_g07560 Cc11_g03430 Cc04_g12870 Cc07_g14930 Cc02_g07170
Cc03_g09230 Cc09_g08680 Cc04_g08720 Cc02_g12920 Cc00_g14400 Cc08_g15860 Cc01_g02990 Cc05_g05790 Cc10_g06950 Cc06_g19570 Cc07_g13950 Cc10_g13060 Cc00_g17110 Cc09_g06070 Cc01_g06510 Cc08_g06450 Cc07_g21440 Cc05_g11640 Cc07_g02370 Cc06_g19500 Cc00_g21850 Cc06_g04640 Cc05_g09360 Cc07_g13910 Cc07_g14950
Cc02_g39100 Cc11_g09020 Cc11_g05330 Cc07_g14940 Cc03_g09630 Cc02_g31930 Cc01_g01080 Cc00_g31530 Cc11_g05570 Cc05_g05760 Cc06_g20110 Cc08_g07140 Cc05_g00130 Cc07_g14900 Cc10_g06930 Cc02_g07160 Cc08_g04350 Cc10_g06910 Cc02_g15630 Cc03_g15090 Cc10_g03270 Cc01_g09360 Cc07_g04130 Cc10_g08480 Cc00_g14420
Cc11_g01180 Cc00_g04880 Cc11_g14210 Cc04_g12900 Cc11_g03140 Cc10_g10410 Cc01_g14760 Cc03_g10580 Cc00_g14440 Cc10_g06980 Cc00_g24550 Cc07_g21130 Cc02_g10040 Cc00_g24320 Cc03_g15120 Cc10_g07040 Cc09_g08190 Cc00_g34010 Cc10_g13030 Cc01_g16600 Cc08_g06440 Cc07_g19230 Cc06_g10090 Cc04_g12890 Cc10_g08470
Cc00_g30490 Cc06_g04650 Cc01_g04240 Cc07_g20320 Cc00_g26750 Cc08_g03520 Cc07_g20330 Cc08_g15870 Cc00_g26100 Cc05_g02350 Cc00_g21510 Cc06_g19560 Cc03_g09300 Cc01_g16500 Cc04_g08710 Cc03_g10530 Cc07_g16930 Cc11_g05340 Cc10_g08620 Cc01_g01100 Cc11_g17190 Cc10_g06960 Cc01_g15810 Cc05_g08600 Cc09_g08150
Cc00_g28330 Cc10_g11220 Cc08_g04700 Cc02_g33140 Cc00_g28270 Cc00_g14430 Cc09_g05970 Cc10_g13040 Cc00_g17060 Cc04_g13380 Cc01_g01130 Cc02_g21310 Cc01_g14770 Cc00_g21500 Cc03_g09610 Cc02_g26270 Cc02_g20260 Cc08_g03150 Cc06_g19590 Cc11_g03130 Cc02_g10050 Cc02_g21300 Cc01_g16870 Cc11_g06150 Cc10_g06940
Cc05_g05800 Cc11_g09010 Cc10_g04750 Cc01_g01120 Cc02_g30770 Cc05_g01920 Cc01_g10570 Cc00_g26730 Cc00_g00240 Cc11_g03100 Cc00_g15240 Cc06_g13420 Cc04_g13140 Cc02_g10010 Cc05_g05510 Cc10_g07030 Cc03_g15130 Cc09_g08700 Cc06_g13440 Cc11_g06140 Cc05_g05810 Cc10_g13070 Cc10_g06970 Cc05_g02330 Cc06_g13430
Cc00_g18690 Cc11_g05580 Cc03_g15200 Cc05_g09380 Cc06_g22610 Cc04_g12910 Cc06_g04680 Cc00_g17120 Cc01_g09180 Cc01_g01450 Cc03_g15190 Cc06_g13830 Cc10_g10390 Cc04_g11800 Cc05_g05840 Cc01_g10580 Cc00_g24310 Cc07_g13930 Cc03_g09270 Cc07_g09120 Cc03_g15110 Cc02_g10030 Cc10_g08610 Cc09_g03660 Cc06_g19580
Cc07_g14960 Cc03_g09310 Cc11_g09030 Cc00_g35600 Cc11_g08990 Cc01_g13570 Cc10_g10400 Cc00_g04380 Cc05_g05860 Cc01_g16590 Cc00_g30350 Cc00_g12380 Cc11_g03500 Cc02_g19290 Cc01_g06490 Cc05_g05850 Cc00_g17850 Cc01_g01470 Cc04_g13160 Cc02_g20860 Cc02_g31950 Cc03_g14280 Cc03_g09290 Cc07_g21180 Cc04_g11790
Cc02_g21360 Cc06_g10080 Cc01_g15820 Cc07_g14880 Cc00_g28340 Cc02_g21350 Cc06_g13400 Cc05_g05770 Cc02_g02190 Cc07_g13960 Cc03_g09190 Cc02_g11660 Cc11_g06690 Cc06_g22480 Cc11_g03080 Cc09_g08210 Cc11_g01640 Cc06_g04630 Cc01_g09650 Cc04_g13420 Cc06_g19530 Cc05_g05830 Cc11_g14560 Cc05_g01940 Cc05_g02320
Cc10_g06890 Cc00_g24150 Cc00_g21880 Cc01_g16510 Cc07_g09110 Cc01_g01490 Cc00_g31460 Cc11_g05690 Cc02_g07180 Cc08_g08980 Cc09_g08130 Cc03_g15590 Cc00_g30680 Cc11_g05890 Cc06_g19600 Cc07_g13920 Cc06_g13410 Cc02_g10310 Cc00_g17160 Cc07_g13900 Cc10_g10030
